Clusters of the STRING functional association network
Organism: Oryza nivara

Mixed, incl. Putative S-adenosyl-L-methionine-dependent methyltransferase, and TCP family transcription factor: A0A0E0FX35, A0A0E0GAB4, A0A0E0GCC9, A0A0E0GXM9, A0A0E0GZN4, A0A0E0HL85, A0A0E0HQD8, A0A0E0HVB6, A0A0E0IEC8, A0A0E0IJG0, A0A0E0IWR9, A0A0E0J215, A0A0E0J664
TCP family transcription factor, and ALOG family: A0A0E0FX35, A0A0E0GAB4, A0A0E0GCC9, A0A0E0GXM9, A0A0E0HL85
Mixed, incl. Amb_all, and Methyltransferase domain: A0A0E0GQN2, A0A0E0HSX5, A0A0E0IN66, A0A0E0IQS0, A0A0E0IZ67
Putative S-adenosyl-L-methionine-dependent methyltransferase, and ALOG family: A0A0E0G9W3, A0A0E0IBU4, A0A0E0ILL4, A0A0E0J3X9, A0A0E0J7H2
Mixed, incl. Cystatin domain, and Methyltransferase domain: A0A0E0FHF0, A0A0E0GBG3, A0A0E0GZF4, A0A0E0H1Q2, A0A0E0H4Y0, A0A0E0HD08, A0A0E0HGA7, A0A0E0HI11, A0A0E0HUQ3, A0A0E0HVW9, A0A0E0I6X7, A0A0E0IJI5, A0A0E0ITZ9
Mixed, incl. Cystatin domain, and Methyltransferase domain: A0A0E0FHF0, A0A0E0GBG3, A0A0E0GZF4, A0A0E0H1Q2, A0A0E0H4Y0, A0A0E0HGA7, A0A0E0HUQ3, A0A0E0HVW9
Mixed, incl. Defense response by callose deposition, and ALOG family: A0A0E0HD08, A0A0E0HI11, A0A0E0I6X7, A0A0E0IJI5, A0A0E0ITZ9
Mixed, incl. Putative S-adenosyl-L-methionine-dependent methyltransferase, and ALOG family: A0A0E0G1T4, A0A0E0GBS5, A0A0E0HFW1, A0A0E0IE03, A0A0E0IV66
Mixed, incl. VAN3-binding protein, and Transport of virus in host, cell to cell: A0A0E0FM49, A0A0E0FTC9, A0A0E0GQV2, A0A0E0HJ19, A0A0E0HUN9, A0A0E0HX19, A0A0E0I2M9, A0A0E0I6J8, A0A0E0IJJ2, A0A0E0IU22, A0A0E0JC47, A0A0E0JCS3
Mixed, incl. Transport of virus in host, cell to cell, and VAN3-binding protein: A0A0E0GQV2, A0A0E0HJ19, A0A0E0HX19, A0A0E0I6J8, A0A0E0IJJ2, A0A0E0IU22
Mixed, incl. Neprosin, and TCP family transcription factor: A0A0E0FMJ2, A0A0E0G4U7, A0A0E0G8S9, A0A0E0GGU7, A0A0E0H3Z9, A0A0E0H833, A0A0E0H855, A0A0E0HEH6, A0A0E0HEQ9, A0A0E0HH48, A0A0E0HL05, A0A0E0HXH1, A0A0E0I9T6, A0A0E0IC75, A0A0E0IG93, A0A0E0IJZ1, A0A0E0IMI4, A0A0E0INU4, A0A0E0IZN0, A0A0E0J4U0, A0A0E0J586, A0A0E0J693, A0A0E0J6Y4
Mixed, incl. Neprosin, and FCS-Like Zinc finger 17/18: A0A0E0FMJ2, A0A0E0G4U7, A0A0E0GGU7, A0A0E0H833, A0A0E0H855, A0A0E0HEH6, A0A0E0HEQ9, A0A0E0HH48, A0A0E0HL05, A0A0E0HXH1, A0A0E0IC75, A0A0E0IG93, A0A0E0IJZ1, A0A0E0IMI4, A0A0E0IZN0, A0A0E0J4U0, A0A0E0J586, A0A0E0J693
Mixed, incl. Potassium channel, voltage dependent, Kv, and Salicylic acid biosynthetic process: A0A0E0FMJ2, A0A0E0G4U7, A0A0E0H855, A0A0E0HEH6, A0A0E0HL05, A0A0E0HXH1, A0A0E0IC75, A0A0E0J4U0, A0A0E0J586, A0A0E0J693
Neprosin, and Xyloglucan fucosyltransferase: A0A0E0G4U7, A0A0E0H855, A0A0E0HEH6, A0A0E0HL05, A0A0E0J693
Mixed, incl. FCS-Like Zinc finger 17/18, and Regulation of telomerase activity: A0A0E0GGU7, A0A0E0H833, A0A0E0HH48, A0A0E0IG93, A0A0E0IJZ1, A0A0E0IMI4
Mixed, incl. Transcription factor, TCP, and Response to copper ion: A0A0E0FTI6, A0A0E0FV89, A0A0E0FY63, A0A0E0GA61, A0A0E0GEP0, A0A0E0GF94, A0A0E0GXY2, A0A0E0H544, A0A0E0H574, A0A0E0H577, A0A0E0HF63, A0A0E0HFW2, A0A0E0HGV1, A0A0E0HQC8, A0A0E0HVB3, A0A0E0I4A3, A0A0E0IEC1, A0A0E0IJF0, A0A0E0IMP2, A0A0E0IZT2, A0A0E0J6Y3, A0A0E0JBK8, A0A0E0JCI9
Mixed, incl. Transcription factor, TCP, and Domain of unknown function (DUF702): A0A0E0FY63, A0A0E0GXY2, A0A0E0H544, A0A0E0H577, A0A0E0HGV1, A0A0E0HVB3, A0A0E0IJF0, A0A0E0IMP2, A0A0E0IZT2, A0A0E0J6Y3, A0A0E0JCI9
Transcription factor, TCP, and FCS-Like Zinc finger 1/2/3: A0A0E0GXY2, A0A0E0H577, A0A0E0HGV1, A0A0E0IMP2, A0A0E0IZT2
Mixed, incl. EGF domain, unclasssified subfamily, and Serine/threonine phosphatases, family 2C, catalytic domain: A0A0E0G094, A0A0E0GZL8, A0A0E0H8J0, A0A0E0H9M2, A0A0E0I0D1, A0A0E0I9P8, A0A0E0IHW4, A0A0E0J5E5, A0A0E0J5E8, A0A0E0J6A2
Transcription factor, TCP, and Response to copper ion: A0A0E0FTI6, A0A0E0GA61, A0A0E0GF94, A0A0E0H574, A0A0E0HQC8, A0A0E0I4A3, A0A0E0JBK8
Mixed, incl. Serine/threonine phosphatases, family 2C, catalytic domain, and EGF domain, unclasssified subfamily: A0A0E0G094, A0A0E0H8J0, A0A0E0IHW4, A0A0E0J5E5, A0A0E0J6A2
AUX/IAA domain, and Auxin binding: A0A0E0FGQ2, A0A0E0FH37, A0A0E0FJ10, A0A0E0FJ74, A0A0E0FK69, A0A0E0FKA9, A0A0E0FQS7, A0A0E0FQT4, A0A0E0FSY3, A0A0E0FVP3, A0A0E0FWN6, A0A0E0FWN7, A0A0E0FWQ8, A0A0E0G1S6, A0A0E0G882, A0A0E0G9B1, A0A0E0GCG7, A0A0E0GD42, A0A0E0GEV6, A0A0E0GLU2, A0A0E0GQU2, A0A0E0GSV0, A0A0E0GTH6, A0A0E0GUY9, A0A0E0H189, A0A0E0H738, A0A0E0H799, A0A0E0H9G8, A0A0E0HAJ5, A0A0E0HEK3, A0A0E0HI37, A0A0E0HIF8, A0A0E0HM59, A0A0E0HXG4, A0A0E0I5U1, A0A0E0IMN8, A0A0E0ITU8, A0A0E0IZ52, A0A0E0J2D9, A0A0E0JC33, A0A0E0JC34, A0A0E0JCE3
AUX/IAA domain, and Auxin binding: A0A0E0FH37, A0A0E0FJ10, A0A0E0FJ74, A0A0E0FKA9, A0A0E0FQS7, A0A0E0FQT4, A0A0E0FSY3, A0A0E0G1S6, A0A0E0G882, A0A0E0GCG7, A0A0E0GD42, A0A0E0GEV6, A0A0E0GQU2, A0A0E0GTH6, A0A0E0GUY9, A0A0E0H189, A0A0E0H738, A0A0E0H9G8, A0A0E0HAJ5, A0A0E0HEK3, A0A0E0HI37, A0A0E0HIF8, A0A0E0HM59, A0A0E0HXG4, A0A0E0I5U1, A0A0E0J2D9, A0A0E0JC33, A0A0E0JC34, A0A0E0JCE3
AUX/IAA domain: A0A0E0FH37, A0A0E0FJ10, A0A0E0FJ74, A0A0E0FQS7, A0A0E0FQT4, A0A0E0FSY3, A0A0E0G882, A0A0E0GEV6, A0A0E0GQU2, A0A0E0GTH6, A0A0E0GUY9, A0A0E0H189, A0A0E0H738, A0A0E0H9G8, A0A0E0HI37, A0A0E0HIF8, A0A0E0HM59, A0A0E0JC33, A0A0E0JC34
AUX/IAA domain: A0A0E0FH37, A0A0E0FJ10, A0A0E0FJ74, A0A0E0G882, A0A0E0GEV6, A0A0E0GQU2, A0A0E0GTH6, A0A0E0GUY9, A0A0E0H189, A0A0E0H738, A0A0E0H9G8, A0A0E0HI37, A0A0E0HM59, A0A0E0JC33
AUX/IAA domain: A0A0E0G882, A0A0E0GTH6, A0A0E0GUY9, A0A0E0H189, A0A0E0H738, A0A0E0H9G8, A0A0E0HI37, A0A0E0JC33
Auxin binding, and AUX/IAA family: A0A0E0GCG7, A0A0E0HXG4, A0A0E0I5U1, A0A0E0J2D9, A0A0E0JCE3
Mostly uncharacterized, incl. BTB/POZ and TAZ domain-containing protein 1/2/3/4/5, and Embryonic meristem initiation: A0A0E0FGQ2, A0A0E0FK69, A0A0E0FVP3, A0A0E0FWN6, A0A0E0FWN7, A0A0E0FWQ8, A0A0E0G9B1, A0A0E0GLU2, A0A0E0GSV0, A0A0E0H799, A0A0E0IMN8, A0A0E0ITU8, A0A0E0IZ52
Mixed, incl. Embryonic meristem initiation, and AUX/IAA domain: A0A0E0FK69, A0A0E0FWN6, A0A0E0FWN7, A0A0E0FWQ8, A0A0E0GSV0, A0A0E0H799, A0A0E0IMN8
Mixed, incl. Domain of unknown function (DUF702) , and MAC/Perforin domain: A0A0E0FF41, A0A0E0FU42, A0A0E0FYY5, A0A0E0GG32, A0A0E0IYH4
Mixed, incl. MAC/Perforin domain, and Protein of unknown function, DUF538: A0A0E0G6K0, A0A0E0H7J6, A0A0E0HER1, A0A0E0ILF4, A0A0E0J3W3, A0A0E0J3W5
Mostly uncharacterized, incl. BURP domain-containing protein, and Ovate protein family: A0A0E0FKI4, A0A0E0FLP6, A0A0E0FQD3, A0A0E0FQY8, A0A0E0FQZ0, A0A0E0FUN9, A0A0E0FUS0, A0A0E0FX34, A0A0E0G3L4, A0A0E0G3R3, A0A0E0G4Z6, A0A0E0G540, A0A0E0G5L4, A0A0E0G6U7, A0A0E0GA06, A0A0E0GCI7, A0A0E0GK58, A0A0E0GM34, A0A0E0GP06, A0A0E0GSU1, A0A0E0GVG7, A0A0E0GYD7, A0A0E0H4F8, A0A0E0HB72, A0A0E0HCP6, A0A0E0HDP5, A0A0E0HDP7, A0A0E0HDT7, A0A0E0HP25, A0A0E0HP54, A0A0E0HXH0, A0A0E0I4F7, A0A0E0IAE9, A0A0E0IBL9, A0A0E0IBP3, A0A0E0ID73, A0A0E0IG68, A0A0E0IRH9, A0A0E0ISQ4, A0A0E0IXM8, A0A0E0IYG6, A0A0E0J299, A0A0E0J2A0, A0A0E0J2A4, A0A0E0J700, A0A0E0J7V9, A0A0E0J994, A0A0E0JA96
Mostly uncharacterized, incl. BURP domain-containing protein, and Ovate protein family: A0A0E0FLP6, A0A0E0FQD3, A0A0E0FQY8, A0A0E0FQZ0, A0A0E0FUN9, A0A0E0FUS0, A0A0E0FX34, A0A0E0G3L4, A0A0E0G3R3, A0A0E0G4Z6, A0A0E0G540, A0A0E0G5L4, A0A0E0G6U7, A0A0E0GA06, A0A0E0GCI7, A0A0E0GM34, A0A0E0GP06, A0A0E0GSU1, A0A0E0GVG7, A0A0E0GYD7, A0A0E0H4F8, A0A0E0HCP6, A0A0E0HDP5, A0A0E0HDP7, A0A0E0HDT7, A0A0E0HP25, A0A0E0HP54, A0A0E0HXH0, A0A0E0I4F7, A0A0E0IAE9, A0A0E0IBL9, A0A0E0IBP3, A0A0E0ID73, A0A0E0IG68, A0A0E0ISQ4, A0A0E0IXM8, A0A0E0J299, A0A0E0J2A0, A0A0E0J2A4, A0A0E0J700, A0A0E0J7V9, A0A0E0J994, A0A0E0JA96
Mostly uncharacterized, incl. BURP domain-containing protein, and Transcriptional repressor, ovate: A0A0E0FLP6, A0A0E0FQD3, A0A0E0FQY8, A0A0E0FQZ0, A0A0E0FUN9, A0A0E0FUS0, A0A0E0G3L4, A0A0E0G3R3, A0A0E0G4Z6, A0A0E0G540, A0A0E0G5L4, A0A0E0GA06, A0A0E0GCI7, A0A0E0GM34, A0A0E0GP06, A0A0E0GSU1, A0A0E0GVG7, A0A0E0GYD7, A0A0E0H4F8, A0A0E0HDP5, A0A0E0HDP7, A0A0E0HP25, A0A0E0HP54, A0A0E0HXH0, A0A0E0I4F7, A0A0E0IAE9, A0A0E0IBL9, A0A0E0IBP3, A0A0E0ID73, A0A0E0IG68, A0A0E0ISQ4, A0A0E0IXM8, A0A0E0J299, A0A0E0J2A0, A0A0E0J2A4, A0A0E0J700, A0A0E0J994, A0A0E0JA96
Mostly uncharacterized, incl. BURP domain-containing protein, and Early nodulin-like protein domain: A0A0E0FLP6, A0A0E0FQD3, A0A0E0FQY8, A0A0E0FQZ0, A0A0E0FUN9, A0A0E0FUS0, A0A0E0G3L4, A0A0E0G4Z6, A0A0E0G540, A0A0E0GA06, A0A0E0GCI7, A0A0E0GP06, A0A0E0GSU1, A0A0E0GVG7, A0A0E0GYD7, A0A0E0H4F8, A0A0E0HDP5, A0A0E0HDP7, A0A0E0HP25, A0A0E0HP54, A0A0E0HXH0, A0A0E0I4F7, A0A0E0IAE9, A0A0E0IBL9, A0A0E0IBP3, A0A0E0ID73, A0A0E0IG68, A0A0E0IXM8, A0A0E0J299, A0A0E0J2A0, A0A0E0J2A4, A0A0E0J700, A0A0E0J994
Mostly uncharacterized, incl. BURP domain-containing protein, and Early nodulin-like protein domain: A0A0E0FQD3, A0A0E0FQY8, A0A0E0FQZ0, A0A0E0FUN9, A0A0E0FUS0, A0A0E0G3L4, A0A0E0G4Z6, A0A0E0G540, A0A0E0GA06, A0A0E0GCI7, A0A0E0GP06, A0A0E0GSU1, A0A0E0GVG7, A0A0E0GYD7, A0A0E0HDP5, A0A0E0HDP7, A0A0E0HP25, A0A0E0HP54, A0A0E0HXH0, A0A0E0IAE9, A0A0E0IBL9, A0A0E0IG68, A0A0E0IXM8, A0A0E0J299, A0A0E0J2A0, A0A0E0J2A4, A0A0E0J700, A0A0E0J994
Mostly uncharacterized, incl. Knottins, and Protein SOSEKI, magnoliopsida: A0A0E0FQY8, A0A0E0FQZ0, A0A0E0FUN9, A0A0E0FUS0, A0A0E0GA06, A0A0E0GSU1, A0A0E0GYD7, A0A0E0HDP5, A0A0E0HDP7, A0A0E0HXH0, A0A0E0J299, A0A0E0J2A0, A0A0E0J2A4, A0A0E0J994
Mixed, incl. Knottins, and B3 DNA binding domain: A0A0E0FQZ0, A0A0E0FUS0, A0A0E0GA06, A0A0E0GSU1, A0A0E0HDP7, A0A0E0HXH0, A0A0E0J2A4
Mixed, incl. Exine, and Early nodulin-like protein domain: A0A0E0FQD3, A0A0E0G3L4, A0A0E0G4Z6, A0A0E0G540, A0A0E0GCI7, A0A0E0GP06, A0A0E0GVG7, A0A0E0HP25, A0A0E0IG68, A0A0E0IXM8, A0A0E0J700
Mixed, incl. Exine, and Early nodulin-like protein domain: A0A0E0FQD3, A0A0E0G3L4, A0A0E0GCI7, A0A0E0GP06, A0A0E0HP25, A0A0E0IXM8
